Tetrahydrofolate interconversion in Anopheles farauti

Class: One-carbon metabolism. Proteins placed by automatic annotation (unreviewed entries).

Member: glycine hydroxymethyltransferase (EC 2.1.2.1). Genes: AFAF010912 (A0A182QIK0)
  (6R)-5,10-methylene-5,6,7,8-tetrahydrofolate + glycine + H2O = (6S)-5,6,7,8-tetrahydrofolate + L-serine [RHEA:15481]
Member: methenyltetrahydrofolate cyclohydrolase (EC 3.5.4.9); formate--tetrahydrofolate ligase (EC 6.3.4.3). Genes: AFAF014216 (A0A182QPE3)
  (6R)-5,10-methenyltetrahydrofolate + H2O = (6R)-10-formyltetrahydrofolate + H(+) [RHEA:23700]
  (6S)-5,6,7,8-tetrahydrofolate + formate + ATP = (6R)-10-formyltetrahydrofolate + ADP + phosphate [RHEA:20221]
Other members. Genes: AFAF016598 (A0A182QTL3)
